Pediococcus pentosaceus JQI-7

Carbohydrate-active enzymes of this genome, by CAZy family (locus or protein name [GenBank protein]).
Taxonomy ID: 1255
Lineage: cellular organisms; Bacteria; Bacillati; Bacillota; Bacilli; Lactobacillales; Lactobacillaceae; Pediococcus
Glycoside Hydrolases (GH) in 13 proteins; GlycosylTransferases (GT) in 19 proteins; Carbohydrate Esterases (CE) in 2 proteins; Carbohydrate-Binding Modules (CBM) in 4 proteins

GH1 (3): CPU08_00615 [QDJ25035.1]; CPU08_08395 [QDJ24965.1]; CPU08_01415 [QDJ23694.1]
GH2 (1): CPU08_01065 [QDJ23629.1]
GH13 (1): CPU08_08540 (TreC) [QDJ24991.1]
GH25 (1): CPU08_02860 [QDJ23965.1]
GH43 (1): CPU08_00420 [QDJ23518.1]
GH65 (1): CPU08_04725 [QDJ24291.1]
GH73 (2): CPU08_06430 [QDJ25078.1]; CPU08_02405 [QDJ23880.1]
GH126 (1): CPU08_01740 [QDJ23755.1]
GH170 (1): CPU08_01180 [QDJ23652.1]
GT2 (5): CPU08_07565 [QDJ24806.1]; CPU08_01755 [QDJ23758.1]; CPU08_00610 [QDJ23550.1]; CPU08_02800 [QDJ23954.1]; CPU08_00700 [QDJ23563.1]
GT4 (5): CPU08_02795 [QDJ23953.1]; CPU08_01150 [QDJ23646.1]; CPU08_02985 [QDJ23989.1]; CPU08_01155 [QDJ23647.1]; CPU08_02990 [QDJ23990.1]
GT8+GT8 (1): CPU08_01110 [QDJ23638.1]
GT26 (1): CPU08_07180 [QDJ24741.1]
GT28 (1): CPU08_05490 (MurG) [QDJ24435.1]
GT51 (2): CPU08_03285 [QDJ25056.1]; CPU08_04545 [QDJ24256.1]
GT113 (1): CPU08_02810 [QDJ23956.1]
GT119 (2): CPU08_05335 [QDJ25072.1]; CPU08_06120 [QDJ24543.1]
GT125 (1): CPU08_02815 [QDJ23957.1]
CE9 (2): CPU08_08285 (NagA) [QDJ24943.1]; CPU08_07190 (NagA) [QDJ24743.1]
CBM50 (2): CPU08_04970 [QDJ24335.1]; CPU08_06330 [QDJ24583.1]
CBM50+CBM50 (1): CPU08_05375 [QDJ24413.1]
CBM50+GHnc (1): CPU08_06335 [QDJ24584.1]